Organism: Poecilia mexicana. Proteins placed by automatic annotation (unreviewed entries).

Other members. Genes: ENSPMEG00000003233.1 (A0A3B3Y5D2)

Pathway: steroid biosynthesis (lipid metabolism) in Poecilia mexicana.
